MapMan bin: External stimuli response > symbiont > symbiosis signalling pathway > CCaMK-IPD3 kinase complex > component IPD3/CYCLOPS
Species: Secale cereale
Database: MapMan bin assignment (PLAZA 5.0)
Identifier: 26.10.1.5.2
Parent bin: External stimuli response > symbiont > symbiosis signalling pathway > CCaMK-IPD3 kinase complex

Genes assigned to this bin (2):
- GWHGASIY022618
- GWHGASIY031643
